EMBL GEMs Flavisolibacter ginsengisoli DSM 18119: PHAs Metabolism
Organism: Flavisolibacter ginsengisoli DSM 18119
10 reactions and 1 gene.
The model file names no subsystems; reactions are grouped by the subsystem or pathway that their identifiers have in BiGG, VMH, KEGG or MetaCyc, so a group may be only a fragment of its pathway.

- (R)-3-Hydroxydecanoyl-[acyl-carrier protein] + CoA ⇌ Acyl carrier protein + (R)-Hydroxydecanoyl-CoA in the cytosol. 3 Hydroxyacyl ACPCoA Transacylase, no gene assigned.
- (R)-3-Hydroxydodecanoyl-[acyl-carrier protein] + CoA ⇌ Acyl carrier protein + (R)-3-Hydroxydodecanoyl-CoA in the cytosol. 3 Hydroxyacyl ACPCoA Transacylase, no gene assigned.
- (R)-3-Hydroxytetradecanoyl-[acyl-carrier protein] + CoA ⇌ Acyl carrier protein + (R)-3-hydroxytetradecanoyl-coa in the cytosol. 3 Hydroxyacyl ACPCoA Transacylase, no gene assigned.
- (R)-3-Hydroxyhexanoyl-[acyl-carrier protein] + CoA ⇌ Acyl carrier protein + (R)-Hydroxyhexanoyl-CoA in the cytosol. 3 Hydroxyacyl ACPCoA Transacylase, no gene assigned.
- (R)-3-Hydroxyoctanoyl-[acyl-carrier protein] + CoA ⇌ Acyl carrier protein + (R)-Hydroxyoctanoyl-CoA in the cytosol. 3 Hydroxyacyl ACPCoA Transacylase, no gene assigned.
- 3-Oxooctanoyl-CoA + H+ + NADPH ⇌ NADP+ + (R)-Hydroxyoctanoyl-CoA in the cytosol. 3R  3 Hydroxyacyl CoANADP oxidoreductase (EC 1.1.1.36), encoded by WP_072835241.1.
- 3-Oxohexanoyl-CoA + H+ + NADPH ⇌ NADP+ + (R)-Hydroxyhexanoyl-CoA in the cytosol. 3R  3 Hydroxyacyl CoANADP oxidoreductase (EC 1.1.1.36), encoded by WP_072835241.1.
- 3-Oxotetradecanoyl-CoA + H+ + NADPH ⇌ NADP+ + (R)-3-hydroxytetradecanoyl-coa in the cytosol. 3R  3 Hydroxyacyl CoANADP oxidoreductase (EC 1.1.1.36), encoded by WP_072835241.1.
- 3-Oxododecanoyl-CoA + H+ + NADPH ⇌ NADP+ + (R)-3-Hydroxydodecanoyl-CoA in the cytosol. R  Hydroxyacyl CoANADP oxidoreductase, encoded by WP_072835241.1.
- 3-Oxodecanoyl-CoA + H+ + NADPH ⇌ NADP+ + (R)-Hydroxydecanoyl-CoA in the cytosol. 3R  3 Hydroxyacyl CoANADP oxidoreductase (EC 1.1.1.36), encoded by WP_072835241.1.